Chromatin organisation > histone chaperone activities > HIRA histone chaperone complex
Sequoiadendron giganteum, MapMan bin assignment (PLAZA 5.0)

Identifier: 12.2.3
Parent bin: Chromatin organisation > histone chaperone activities
Child terms with annotated genes: Chromatin organisation > histone chaperone activities > HIRA histone chaperone complex > component HIRA (1); Chromatin organisation > histone chaperone activities > HIRA histone chaperone complex > component UBN (2)

Chromatin organisation > histone chaperone activities > HIRA histone chaperone complex > component HIRA (1):
SEGI_40901

Chromatin organisation > histone chaperone activities > HIRA histone chaperone complex > component UBN (2):
SEGI_22624, SEGI_13465
